Organism: Acinetobacter bohemicus. Proteins placed by automatic annotation (unreviewed entries).

Member: dTDP-4-dehydrorhamnose reductase (EC 1.1.1.133). Genes: SAMN05444586_101717 (A0A1I6UM60)
  dTDP-beta-L-rhamnose + NADP(+) = dTDP-4-dehydro-beta-L-rhamnose + NADPH + H(+) [RHEA:21796]

Pathway: LPS O-antigen biosynthesis (bacterial outer membrane biogenesis) in Acinetobacter bohemicus.
